Glycerol degradation via glycerol kinase pathway in Weissella viridescens

Class: Polyol metabolism. Proteins placed by automatic annotation (unreviewed entries).

Sub-pathway: sn-glycerol 3-phosphate from glycerol
Step 1 of 1: glycerol kinase (EC 2.7.1.30). Genes: glpK (IV50_GL000175, A0A0R2H248), glpK (IV50_GL001097, A0A0R2H7M7)
  glycerol + ATP = sn-glycerol 3-phosphate + ADP + H(+) [RHEA:21644]
